D-Amino acid metabolism - Methylomicrobium lacus
KEGG pathway mlau00470
Organism: Methylomicrobium lacus (Prokaryotes > Bacteria > other Gammaproteobacteria > Methylomicrobium)
Genes are placed on KEGG's reference pathway by orthology. The organism may not use every step.
Only part of this genome's gene assignments is listed here.
Class: Metabolism > Metabolism of other amino acids

[Reactions]
D-Ornithine <=> (2R,4S)-2,4-Diaminopentanoate (R02461, EC 5.4.3.5). Catalysed by D-ornithine 4,5-aminomutase subunit beta: oraE (ACEPPP_07625); D-ornithine 4,5-aminomutase subunit alpha: ACEPPP_07630.
(2R,4S)-2,4-Diaminopentanoate <=> 2-Amino-4-oxopentanoic acid. (2R,4S)-2,4-Diaminopentanoate + H2O + NAD+ <=> 2-Amino-4-oxopentanoic acid + Ammonia + NADH + H+ (R04200, EC 1.4.1.12, 1.4.1.26). Catalysed by 2,4-diaminopentanoate dehydrogenase: ord (ACEPPP_07645).
(2R,4S)-2,4-Diaminopentanoate <=> 2-Amino-4-oxopentanoic acid. (2R,4S)-2,4-Diaminopentanoate + NADP+ + H2O <=> 2-Amino-4-oxopentanoic acid + NADPH + Ammonia + H+ (R04201, EC 1.4.1.12). Catalysed by 2,4-diaminopentanoate dehydrogenase: ord.
L-Alanine <=> D-Alanine (R00401, EC 5.1.1.1). Catalysed by alanine racemase: alr (ACEPPP_02385).
D-Glutamate => UDP-N-acetylmuramoyl-L-alanyl-D-glutamate. ATP + UDP-N-acetylmuramoyl-L-alanine + D-Glutamate <=> ADP + Orthophosphate + UDP-N-acetylmuramoyl-L-alanyl-D-glutamate (R02783, EC 6.3.2.9). Catalysed by UDP-N-acetylmuramoylalanine--D-glutamate ligase: murD (ACEPPP_14160).
L-Glutamate <=> D-Glutamate (R00260, EC 5.1.1.3). Catalysed by glutamate racemase: murI (ACEPPP_12715).
D-Cysteine => Pyruvate. D-Cysteine + H2O <=> Hydrogen sulfide + Ammonia + Pyruvate (R01874, EC 4.4.1.15). Catalysed by D-cysteine desulfhydrase: ACEPPP_09300.
D-Proline => 5-Aminopentanoate. 5-Aminopentanoate <=> D-Proline (R02825, EC 1.4.1.12). Catalysed by 2,4-diaminopentanoate dehydrogenase: ord.
LL-2,6-Diaminoheptanedioate <=> meso-2,6-Diaminoheptanedioate (R02735, EC 5.1.1.7). Catalysed by diaminopimelate epimerase: dapF (ACEPPP_07165).
meso-2,6-Diaminoheptanedioate => L-Lysine. meso-2,6-Diaminoheptanedioate <=> L-Lysine + CO2 (R00451, EC 4.1.1.20). Catalysed by diaminopimelate decarboxylase: lysA (ACEPPP_07160).
(2R,5S)-2,5-Diaminohexanoate => 2-Amino-5-oxohexanoate. (2R,5S)-2,5-Diaminohexanoate + H2O + NAD+ <=> 2-Amino-5-oxohexanoate + Ammonia + NADH + H+ (R04687, EC 1.4.1.12). Catalysed by 2,4-diaminopentanoate dehydrogenase: ord.
(2R,5S)-2,5-Diaminohexanoate => 2-Amino-5-oxohexanoate. (2R,5S)-2,5-Diaminohexanoate + H2O + NADP+ <=> 2-Amino-5-oxohexanoate + Ammonia + NADPH + H+ (R04688, EC 1.4.1.12). Catalysed by 2,4-diaminopentanoate dehydrogenase: ord.
